Organism: Fusarium oxysporum f. sp. raphani 54005. Proteins placed by automatic annotation (unreviewed entries).

Sub-pathway: all-trans-phytoene from geranylgeranyl diphosphate
Step 1 of 1: 15-cis-phytoene synthase (EC 2.5.1.32); lycopene beta-cyclase (EC 5.5.1.19). Genes: FOQG_11840 (X0BPU3)
  2 (2E,6E,10E)-geranylgeranyl diphosphate = 15-cis-phytoene + 2 diphosphate [RHEA:34475]
  all-trans-lycopene = gamma-carotene [RHEA:32219]
  gamma-carotene = all-trans-beta-carotene [RHEA:32239]
Step 1 of 1: 15-cis-phytoene synthase (EC 2.5.1.32); lycopene beta-cyclase (EC 5.5.1.19). Genes: FOQG_11840 (X0CMW8)
  2 (2E,6E,10E)-geranylgeranyl diphosphate = 15-cis-phytoene + 2 diphosphate [RHEA:34475]
  gamma-carotene = all-trans-beta-carotene [RHEA:32239]
  all-trans-lycopene = gamma-carotene [RHEA:32219]

Pathway: phytoene biosynthesis (carotenoid biosynthesis) in Fusarium oxysporum f. sp. raphani 54005.
